Organism: Paremcibacter congregatus ZYLT, genome GCF_006385135.1 (Alphaproteobacteria); 15 of 15 orthologous groups of one pathway present.

- AccA, Acetyl-CoA carboxylase alpha subunit (COG0825; EC 6.4.1.2): FIV45_RS17860 (WP_099474233.1, 317 aa)
  hydrogencarbonate + acetyl-CoA + ATP = malonyl-CoA + ADP + phosphate + H(+)
- AccB, Biotin carboxyl carrier protein (COG0511): FIV45_RS09400 (WP_099474875.1, 151 aa)
- AccC, Biotin carboxylase (COG0439; EC 6.3.4.14): FIV45_RS09405 (WP_099474876.1, 447 aa)
  N(6)-biotinyl-L-lysyl-[protein] + hydrogencarbonate + ATP = N(6)-carboxybiotinyl-L-lysyl-[protein] + ADP + phosphate + H(+)
- AccD, Acetyl-CoA carboxylase beta subunit (COG0777; EC 6.4.1.2): FIV45_RS01010 (WP_099474373.1, 287 aa)
  hydrogencarbonate + acetyl-CoA + ATP = malonyl-CoA + ADP + phosphate + H(+)
- FabD, Malonyl CoA-acyl carrier protein transacylase (COG0331; EC 2.3.1.39): FIV45_RS07090 (WP_099471673.1, 315 aa)
  holo-[ACP] + malonyl-CoA = malonyl-[ACP] + CoA
- FabH, 3-oxoacyl-[acyl-carrier-protein] synthase III (COG0332; EC 2.3.1.41;EC 2.3.1.180): FIV45_RS08935 (WP_099474744.1, 325 aa)
  a fatty acyl-[ACP] + malonyl-[ACP] + H(+) = a 3-oxoacyl-[ACP] + holo-[ACP] + CO2; malonyl-[ACP] + acetyl-CoA + H(+) = 3-oxobutanoyl-[ACP] + CO2 + CoA
- FabG, 3-oxoacyl-[acyl-carrier-protein] reductase (COG1028; EC 1.1.1.100): FIV45_RS00360 (WP_099473938.1, 258 aa), FIV45_RS00645 (WP_099473839.1, 253 aa), FIV45_RS00745 (WP_099474488.1, 256 aa), FIV45_RS02510 (WP_099472825.1, 170 aa), FIV45_RS02620 (WP_139932297.1, 350 aa), FIV45_RS03890 (WP_099471098.1, 241 aa), FIV45_RS05025 (WP_099471301.1, 261 aa), FIV45_RS05065 (WP_099471307.1, 242 aa), FIV45_RS06105 (WP_099471494.1, 264 aa), FIV45_RS06785 (WP_099471617.1, 254 aa), FIV45_RS07035 (WP_099471663.1, 247 aa), FIV45_RS07095 (WP_099471674.1, 245 aa), FIV45_RS10220 (WP_139932331.1, 328 aa), FIV45_RS12440 (WP_139932347.1, 328 aa), FIV45_RS13990 (WP_099475125.1, 255 aa), FIV45_RS14000 (WP_099475123.1, 255 aa), FIV45_RS16335 (WP_099473518.1, 254 aa), FIV45_RS17545 (WP_099473091.1, 254 aa), FIV45_RS18130 (WP_099474136.1, 301 aa)
  a (3R)-hydroxyacyl-[ACP] + NADP(+) = a 3-oxoacyl-[ACP] + NADPH + H(+)
- FabA, 3-hydroxymyristoyl/3-hydroxydecanoyl-[acyl carrier protein] dehydratase (COG0764; EC 4.2.1.59): FIV45_RS10740 (WP_099472238.1, 154 aa)
  a (3R)-hydroxyacyl-[ACP] = a (2E)-enoyl-[ACP] + H2O
- FabI, Enoyl-[acyl-carrier-protein] reductase (COG0623; EC 1.3.1.9): FIV45_RS05790 (WP_099471439.1, 270 aa)
  a 2,3-saturated acyl-[ACP] + NAD(+) = a (2E)-enoyl-[ACP] + NADH + H(+)
- FabB, 3-oxoacyl-[acyl-carrier-protein] synthase (COG0304; EC 2.3.1.41): FIV45_RS07105 (WP_099471676.1, 421 aa)
  a fatty acyl-[ACP] + malonyl-[ACP] + H(+) = a 3-oxoacyl-[ACP] + holo-[ACP] + CO2
- PaaJ, Acetyl-CoA acetyltransferase (COG0183; EC 2.3.1.9): FIV45_RS02625 (WP_139932298.1, 398 aa), FIV45_RS02735 (WP_139932302.1, 398 aa), FIV45_RS03895 (WP_099471099.1, 391 aa), FIV45_RS05055 (WP_099471306.1, 396 aa), FIV45_RS05540 (WP_099471394.1, 398 aa), FIV45_RS05595 (WP_099471404.1, 401 aa), FIV45_RS09145 (WP_099474811.1, 394 aa), FIV45_RS10215 (WP_139932330.1, 398 aa), FIV45_RS10460 (WP_099472288.1, 410 aa), FIV45_RS10465 (WP_099472287.1, 401 aa), FIV45_RS12435 (WP_139932346.1, 398 aa), FIV45_RS15510 (WP_099473220.1, 401 aa)
  2 acetyl-CoA = acetoacetyl-CoA + CoA
- FadB, 3-hydroxyacyl-CoA dehydrogenase (COG1250; EC 1.1.1.35): FIV45_RS05605 (WP_099471406.1, 505 aa), FIV45_RS14965 (WP_099470804.1, 290 aa), FIV45_RS15515 (WP_099473222.1, 717 aa)
  a (3S)-3-hydroxyacyl-CoA + NAD(+) = a 3-oxoacyl-CoA + NADH + H(+)
- CaiD, Enoyl-CoA hydratase/carnithine racemase (COG1024; EC 4.2.1.17;EC 4.2.1.149): FIV45_RS00495 (WP_099473892.1, 259 aa), FIV45_RS00625 (WP_099473847.1, 265 aa), FIV45_RS00655 (WP_099473835.1, 269 aa), FIV45_RS03180 (WP_099470926.1, 254 aa), FIV45_RS05610 (WP_099471407.1, 263 aa), FIV45_RS07260 (WP_099471706.1, 266 aa), FIV45_RS14790 (WP_099470836.1, 271 aa), FIV45_RS15430 (WP_099473188.1, 351 aa), FIV45_RS15515 (WP_099473222.1, 717 aa), FIV45_RS15780 (WP_099473324.1, 271 aa), FIV45_RS18350 (WP_099474060.1, 258 aa)
  (1) a 4-saturated-(3S)-3-hydroxyacyl-CoA = a (3E)-enoyl-CoA + H2O. (2) a (3S)-3-hydroxyacyl-CoA = a (2E)-enoyl-CoA + H2O; (R)-carnitinyl-CoA = crotonobetainyl-CoA + H2O
- CaiA, Acyl-CoA dehydrogenase (COG1960; EC 1.3.99.-): FIV45_RS00630 (WP_099473845.1, 393 aa), FIV45_RS00660 (WP_099473833.1, 401 aa), FIV45_RS05535 (WP_099471393.1, 378 aa), FIV45_RS05740 (WP_099471430.1, 598 aa), FIV45_RS09830 (WP_099474949.1, 551 aa), FIV45_RS10415 (WP_099472296.1, 596 aa), FIV45_RS13985 (WP_099475126.1, 418 aa), FIV45_RS14775 (WP_099470839.1, 388 aa), FIV45_RS15330 (WP_099473152.1, 547 aa), FIV45_RS15435 (WP_099473190.1, 378 aa), FIV45_RS15505 (WP_099473219.1, 596 aa), FIV45_RS16585 (WP_099473612.1, 600 aa)
- AcpP, Acyl carrier protein (COG0236): FIV45_RS07100 (WP_099471675.1, 77 aa), FIV45_RS09690 (WP_099474924.1, 82 aa)

Pathway or system: Fatty acids biosynthesis.
